Organism: Pontixanthobacter gangjinensis. Proteins placed by automatic annotation (unreviewed entries).

Sub-pathway: dimethylallyl diphosphate from (2E)-4-hydroxy-3-methylbutenyl diphosphate
Step 1 of 1: 4-hydroxy-3-methylbut-2-enyl diphosphate reductase (EC 1.17.7.4). Genes: ispH (GRI36_05805, A0A6I4SNU0)
  isopentenyl diphosphate + 2 oxidized [2Fe-2S]-[ferredoxin] + H2O = (2E)-4-hydroxy-3-methylbut-2-enyl diphosphate + 2 reduced [2Fe-2S]-[ferredoxin] + 2 H(+) [RHEA:24488]
  dimethylallyl diphosphate + 2 oxidized [2Fe-2S]-[ferredoxin] + H2O = (2E)-4-hydroxy-3-methylbut-2-enyl diphosphate + 2 reduced [2Fe-2S]-[ferredoxin] + 2 H(+) [RHEA:24825]

Pathway: dimethylallyl diphosphate biosynthesis (isoprenoid biosynthesis) in Pontixanthobacter gangjinensis.
